Organism: Fontibacillus phaseoli. Proteins placed by automatic annotation (unreviewed entries).

Sub-pathway: glycine from L-serine
Step 1 of 1: glycine hydroxymethyltransferase (EC 2.1.2.1). Genes: glyA (DFP94_105154, A0A369BEV6)
  (6R)-5,10-methylene-5,6,7,8-tetrahydrofolate + glycine + H2O = (6S)-5,6,7,8-tetrahydrofolate + L-serine [RHEA:15481]

Pathway: glycine biosynthesis (amino-acid biosynthesis) in Fontibacillus phaseoli.
